Glutathione metabolism in unclassified Lachnospiraceae (metagenomic species pangenome msp_0550)
Subsystem of Gut microbiome atlas model msp_0550, a genome-scale metabolic model of unclassified Lachnospiraceae (metagenomic species pangenome msp_0550). It holds 5 reactions.
The model file names no subsystems; reactions are grouped by the subsystem or pathway that their identifiers have in BiGG, VMH, KEGG or MetaCyc, so a group may be only a fragment of its pathway.

1. Isocitrate:NADP+ oxidoreductase (decarboxylating), EC 1.1.1.42
   NADP + Isocitrate => NADPH + CO2 + 2-Oxoglutarate  (cytosol)

2. glutathione hydralase (periplasmic), EC 2.3.2.2, 3.4.11.4
   H2O + GSH <=> L-Glutamate + Cys-Gly  (cytosol)

3. L-Glutamate:L-cysteine gamma-ligase (ADP-forming), EC 6.3.2.2
   ATP + L-Glutamate + L-Cysteine => ADP + Phosphate + H+ + gamma-Glutamylcysteine  (cytosol)

4. membrane alanyl aminopeptidase, EC 3.4.11.2, 3.4.11.1, 3.4.11.23, 3.4.13.3
   H2O + Cys-Gly <=> Glycine + L-Cysteine  (cytosol)

5. Acetyl-CoA:S-substituted L-cysteine N-acetyltransferase, EC 2.3.1.80
   Acetyl-CoA + R-S-Alanine => CoA + Mercapturic acid  (cytosol)